A KEGG organism pathway
Organism: Cellulophaga lytica HI1 (Prokaryotes > Bacteria > Bacteroidota > Cellulophaga)
The steps and any description are KEGG's general ones. This genome's genes are matched to them by orthology.

Reactions:
- Chloroacetaldehyde => Chloroacetic acid. Chloroacetaldehyde + NAD+ + H2O <=> Chloroacetic acid + NADH + H+ (R05286, EC 1.2.1.3). Catalysed by aldehyde dehydrogenase (NAD+): IX49_07795.
- Chloroacetic acid => Glycolate. Chloroacetic acid + H2O <=> Glycolate + Hydrochloric acid (R05287, EC 3.8.1.2). Catalysed by 2-haloacid dehalogenase: IX49_01575.
- trans-3-Chloroallyl aldehyde => trans-3-Chloroacrylic acid. trans-3-Chloroallyl aldehyde + H2O <=> trans-3-Chloroacrylic acid + 2 H+ (R05237, EC 1.2.1.3). Catalysed by aldehyde dehydrogenase (NAD+): IX49_07795.
- cis-3-Chloroallyl aldehyde => cis-3-Chloroacrylic acid. cis-3-Chloroallyl aldehyde + H2O <=> cis-3-Chloroacrylic acid + 2 H+ (R05238, EC 1.2.1.3). Catalysed by aldehyde dehydrogenase (NAD+): IX49_07795.

Name of this pathway: Chloroalkane and chloroalkene degradation - Cellulophaga lytica HI1
KEGG pathway clh00625
Class: Metabolism > Xenobiotics biodegradation and metabolism
